One subsystem of 2764712.3 (emmamglass/ProbioticsAndWomensHealth), a genome-scale metabolic model of Lentihominibacter faecis: 3 reactions and 1 gene.
The model file names no subsystems; reactions are grouped by the subsystem or pathway that their identifiers have in BiGG, VMH, KEGG or MetaCyc, so a group may be only a fragment of its pathway.
The model names genes by KEGG entries, such as gym:GYMC10_3212. These are probably homologs, not this organism's own genes.

1. 2-phenyl-1,3-propanediol monocarbamate:NAD+ oxidoreductase, EC 1.1.1.1
   2-Phenyl-1,3-propanediol monocarbamate + NAD <-> 3-Carbamoyl-2-phenylpropionaldehyde + NADH + H+  (cytosol)
   Genes: gym:GYMC10_3212

2. 4-hydroxy-5-phenyltetrahydro-1,3-oxazin-2-one:NAD+ oxidoreductase, EC 1.1.1.1
   4-Hydroxy-5-phenyltetrahydro-1,3-oxazin-2-one + NAD -> 5-Phenyl-1,3-oxazinane-2,4-dione + NADH + H+  (cytosol)
   Genes: gym:GYMC10_3212

3. alcophosphamide:NAD+ oxidoreductase, EC 1.1.1.1
   Aldophosphamide + NADH + H+ <-> Alcophosphamide + NAD  (cytosol)
   Genes: gym:GYMC10_3212

Subsystem: Drug metabolism - cytochrome P450